One subsystem of EMBL GEMs Ekhidna lutea DSM 19307, a genome-scale metabolic model of Ekhidna lutea DSM 19307: 22 reactions and 19 genes.
The model file names no subsystems; reactions are grouped by the subsystem or pathway that their identifiers have in BiGG, VMH, KEGG or MetaCyc, so a group may be only a fragment of its pathway.

1. Adenylosuccinate synthase, EC 6.3.4.4
   L-Aspartate + GTP + IMP => N6-(1,2-Dicarboxyethyl)-AMP + GDP + 2 H+ + Phosphate  (cytosol)
   Genes: WP_089357172.1

2. Adenylsuccinate lyase, EC 4.3.2.2
   N6-(1,2-Dicarboxyethyl)-AMP <=> AMP + Fumarate  (cytosol)
   Genes: WP_089357554.1

3. Adenylosuccinate lyase, EC 4.3.2.2
   (S)-2-[5-Amino-1-(5-phospho-D-ribosyl)imidazole-4-carboxamido]succinate <=> 5-Amino-1-(5-Phospho-D-ribosyl)imidazole-4-carboxamide + Fumarate  (cytosol)
   Genes: WP_089357554.1

4. Phosphoribosylaminoimidazolecarboxamide formyltransferase, EC 2.1.2.3
   10-Formyltetrahydrofolate + 5-Amino-1-(5-Phospho-D-ribosyl)imidazole-4-carboxamide <=> 5-Formamido-1-(5-phospho-D-ribosyl)imidazole-4-carboxamide + 5,6,7,8-Tetrahydrofolate  (cytosol)
   Genes: WP_089355051.1

5. IMP cyclohydrolase, EC 3.5.4.10
   H2O + IMP <=> 5-Formamido-1-(5-phospho-D-ribosyl)imidazole-4-carboxamide  (cytosol)
   Genes: WP_089355051.1

6. Phosphoribosylglycinamide formyltransferase, EC 2.1.2.2
   10-Formyltetrahydrofolate + N1-(5-Phospho-D-ribosyl)glycinamide <=> N2-Formyl-N1-(5-phospho-D-ribosyl)glycinamide + H+ + 5,6,7,8-Tetrahydrofolate  (cytosol)
   Genes: WP_089355050.1

7. Phosphoribosylformylglycinamidine synthase, EC 6.3.5.3
   ATP + N2-Formyl-N1-(5-phospho-D-ribosyl)glycinamide + L-Glutamine + H2O => ADP + 2-(Formamido)-N1-(5-phospho-D-ribosyl)acetamidine + L-Glutamate + H+ + Phosphate  (cytosol)
   Genes: WP_089357953.1

8. Phosphoribosylaminoimidazole synthase, EC 6.3.3.1
   ATP + 2-(Formamido)-N1-(5-phospho-D-ribosyl)acetamidine => ADP + 5-amino-1-(5-phospho-D-ribosyl)imidazole + 2 H+ + Phosphate  (cytosol)
   Genes: WP_089355381.1

9. Aspartate carbamoyltransferase, EC 2.1.3.2
   L-Aspartate + Carbamoyl phosphate => N-Carbamoyl-L-aspartate + H+ + Phosphate  (cytosol)
   Genes: WP_089357252.1

10. Dihydroorotase, EC 3.5.2.3
   (S)-Dihydroorotate + H2O <=> N-Carbamoyl-L-aspartate + H+  (cytosol)
   Genes: WP_089354988.1 or WP_089357170.1

11. CTP synthase (glutamine), EC 6.3.4.2
   ATP + L-Glutamine + H2O + UTP => ADP + CTP + L-Glutamate + 2 H+ + Phosphate  (cytosol)
   Genes: WP_089356006.1

12. Dihydoorotic acid dehydrogenase (quinone8)
   (S)-Dihydroorotate + Ubiquinone-8 => Orotate + Ubiquinol-8  (cytosol)
   Genes: WP_089357027.1

13. Orotate phosphoribosyltransferase, EC 2.4.2.10
   Orotidine 5'-phosphate + Diphosphate <=> Orotate + 5-Phospho-alpha-D-ribose 1-diphosphate  (cytosol)
   Genes: WP_089358059.1

14. Glutamine phosphoribosyldiphosphate amidotransferase, EC 2.4.2.14
   L-Glutamine + H2O + 5-Phospho-alpha-D-ribose 1-diphosphate => L-Glutamate + Diphosphate + 5-Phospho-beta-D-ribosylamine  (cytosol)
   Genes: WP_089356118.1

15. Phosphoribosylglycinamide synthase, EC 6.3.4.13
   ATP + Glycine + 5-Phospho-beta-D-ribosylamine <=> ADP + N1-(5-Phospho-D-ribosyl)glycinamide + H+ + Phosphate  (cytosol)
   Genes: WP_089355479.1 or WP_089356300.1

16. Dihydroorotic acid (menaquinone-8)
   (S)-Dihydroorotate + Menaquinone 8 => Menaquinol 8 + Orotate  (cytosol)
   Genes: WP_089357027.1

17. Dihydoorotic acid dehydrogenase  irreversible, EC 1.3.99.11
   (S)-Dihydroorotate + O2 => Hydrogen peroxide + Orotate  (cytosol)
   Genes: WP_089357027.1

18. IMP dehydrogenase, EC 1.1.1.205
   H2O + IMP + NAD+ => H+ + NADH + Xanthosine 5'-phosphate  (cytosol)
   Genes: WP_089355493.1

19. GMP synthase, EC 6.3.5.2
   ATP + Ammonium + Xanthosine 5'-phosphate => AMP + GMP + 2 H+ + Diphosphate  (cytosol)
   Genes: WP_089358318.1

20. GMP synthase, EC 6.3.5.2
   ATP + L-Glutamine + H2O + Xanthosine 5'-phosphate => AMP + L-Glutamate + GMP + 2 H+ + Diphosphate  (cytosol)
   Genes: WP_089358318.1

21. Orotidine-5'-phosphate decarboxylase, EC 4.1.1.23
   H+ + Orotidine 5'-phosphate => CO2 + UMP  (cytosol)
   Genes: WP_089357034.1

22. Phosphoribosylaminoimidazolesuccinocarboxamide synthase, EC 6.3.2.6
   5-amino-1-(5-phospho-D-ribosyl)imidazole-4-carboxylate + L-Aspartate + ATP => (S)-2-[5-Amino-1-(5-phospho-D-ribosyl)imidazole-4-carboxamido]succinate + ADP + H+ + Phosphate  (cytosol)
   Genes: WP_089357068.1

Subsystem: Purine and Pyrimidine Biosynthesis